Organism: Mycobacterium cookii. Proteins placed by automatic annotation (unreviewed entries).

Member: enoyl-[acyl-carrier-protein] reductase (NADH) (EC 1.3.1.9). Genes: inhA (MCOO_05340, A0A7I7KS10)
  a 2,3-saturated acyl-[ACP] + NAD(+) = a (2E)-enoyl-[ACP] + NADH + H(+) [RHEA:10240]
  a 2,3-saturated acyl-CoA + NAD(+) = a (2E)-enoyl-CoA + NADH + H(+) [RHEA:18177]
Other members. Genes: MCOO_12820 (A0A7I7KTX9), kasB_1 (MCOO_12830, A0A7I7KV00), kasB_2 (MCOO_39080, A0A7I7L192)

Pathway: mycolic acid biosynthesis (lipid metabolism) in Mycobacterium cookii.
